Organism: Flavobacterium salmonis. Proteins placed by automatic annotation (unreviewed entries).

Sub-pathway: 2-hydroxy-3-oxobutyl phosphate from D-ribulose 5-phosphate
Step 1 of 1: 3,4-dihydroxy-2-butanone-4-phosphate synthase (EC 4.1.99.12). Genes: ribB (FLAT13_02949, A0A6V6Z2H7)
  D-ribulose 5-phosphate = (2S)-2-hydroxy-3-oxobutyl phosphate + formate + H(+) [RHEA:18457]

Sub-pathway: 5-amino-6-(D-ribitylamino)uracil from GTP
Step 2 of 4: diaminohydroxyphosphoribosylaminopyrimidine deaminase (EC 3.5.4.26); 5-amino-6-(5-phosphoribosylamino)uracil reductase (EC 1.1.1.193). Genes: FLAT13_02450 (A0A6V6YZA9)
  2,5-diamino-6-hydroxy-4-(5-phosphoribosylamino)-pyrimidine + H2O + H(+) = 5-amino-6-(5-phospho-D-ribosylamino)uracil + NH4(+) [RHEA:21868]
  5-amino-6-(5-phospho-D-ribitylamino)uracil + NADP(+) = 5-amino-6-(5-phospho-D-ribosylamino)uracil + NADPH + H(+) [RHEA:17845]

Sub-pathway: riboflavin from 2-hydroxy-3-oxobutyl phosphate and 5-amino-6-(D-ribitylamino)uracil
Step 1 of 2: 6,7-dimethyl-8-ribityllumazine synthase (EC 2.5.1.78). Genes: ribH (FLAT13_04314, A0A6V6ZA48)
  (2S)-2-hydroxy-3-oxobutyl phosphate + 5-amino-6-(D-ribitylamino)uracil = 6,7-dimethyl-8-(1-D-ribityl)lumazine + phosphate + 2 H2O + H(+) [RHEA:26152]

Pathway: riboflavin biosynthesis (cofactor biosynthesis) in Flavobacterium salmonis.
